Organism: Saccharomyces cerevisiae S288C

Components:
RRP43 (Exosome complex component RRP43, UniProt P25359)
RRP4 (Exosome complex component RRP4, UniProt P38792)
LRP1 (Exosome complex protein LRP1, UniProt P38801)
SKI6 (Exosome complex component SKI6, UniProt P46948)
MTR3 (Exosome complex component MTR3, UniProt P48240)
RRP46 (Exosome complex component RRP46, UniProt P53256)
CSL4 (Exosome complex component CSL4, UniProt P53859)
RRP45 (Exosome complex component RRP45, UniProt Q05636)
DIS3 (Exosome complex exonuclease DIS3, UniProt Q08162)
RRP40 (Exosome complex component RRP40, UniProt Q08285)
SKI7 (Superkiller protein 7, UniProt Q08491)
RRP6 (Exosome complex exonuclease RRP6, UniProt Q12149)
RRP42 (Exosome complex component RRP42, UniProt Q12277)

Evidence: machine learning method evidence used in automatic assertion (ECO:0008004)

Complex: Predicted complex CSL4-DIS3-LRP1-MTR3 and others
Complex Portal accession: CPX-27428